MapMan bin: Chromatin organisation > DNA methylation > cytosine methylation reader activities > methylation reader (MBD10-11)
Species: Petunia axillaris
Database: MapMan bin assignment (PLAZA 5.0)
Identifier: 12.5.4.3
Parent bin: Chromatin organisation > DNA methylation > cytosine methylation reader activities

Genes assigned to this bin (3):
- Peaxi162Scf00207g00645
- Peaxi162Scf00313g00818
- Peaxi162Scf00332g00710
